A KEGG organism pathway
Organism: Trachypithecus francoisi (Francois's langur) (Eukaryotes > Animals > Mammals > Primates)
Derived from the reference map by orthology, which does not show that the pathway is active here.

## Interactions and regulation (reference wiring, genes placed by orthology)
* The complex of TRDN + ASPH + RYR2 binds CASQ2.
* TRDN binds HRC.
* HRC binds ATP2A3/ATP2A1/ATP2A2.
* Calcium cation binds TNNC1.
* TNNC1 binds TNNI3 and TNNT2.
* TNNI3 binds TNNT2.
* TNNI3 dissociates from ACTC1.
* TNNT2 binds TPM1 group (TPM1, TPM2, TPM4, 117089706 [TPM3], 117090245 [TPM3], 117093642 [TPM3], 117063653 [TPM4]).
* TPM1 group binds ACTC1.
* ACTC1 binds MYL3 group (MYL3, MYL4, 117069960 [MYH6_7], 117069961 [MYH6_7]).
* Calcium cation dissociates from TNNC1.
* TNNI3 binds ACTC1.
* TNNT2 binds TNNC1.
* ACTC1 dissociates from MYL3 group.

## Genes
* COX7A2L (117062413): cytochrome c oxidase subunit 7a [K02270]
* SLC8A1 (117062417): sodium/calcium exchanger 1 isoform X1 [K05849]
* 117063653: tropomyosin 4 [K10375]
* 117064943: cytochrome c oxidase subunit 7c [K02272]
* 117065132: cytochrome c oxidase subunit 7c [K02272]
* 117065879: ubiquinol-cytochrome c reductase subunit 8 [K00418]
* CACNG1 (117066507): voltage-dependent calcium channel gamma-1 subunit [K04866]
* 117067104: cytochrome c oxidase subunit 7c [K02272]
* CACNB1 (117067107): voltage-dependent L-type calcium channel subunit beta-1 isoform X1 [K04862]
* CACNG4 (117067394): voltage-dependent calcium channel gamma-4 subunit [K04869]
* CACNG5 (117067395): voltage-dependent calcium channel gamma-5 subunit [K04870]
* MYL4 (117067473): myosin light chain 4 [K12750]
* 117067730: cytochrome c oxidase subunit 6b [K02267]
* ATP1B2 (117067759): sodium/potassium-transporting ATPase subunit beta-2 [K01540]
* ATP2A3 (117067902): sarcoplasmic/endoplasmic reticulum calcium ATPase 3 isoform X1 [K05853; EC 7.2.2.10]
* 117068615: cytochrome c oxidase subunit 4 [K02263]
* 117068693: cytochrome c oxidase subunit 7c [K02272]
* SLC8A3 (117069383): sodium/calcium exchanger 3 isoform X1 [K05849]
* 117069960: myosin heavy chain 6/7 [K17751]
* 117069961: myosin heavy chain 6/7 [K17751]
* 117070355: cytochrome c oxidase subunit 5a [K02264]
* TPM1 (117070552): tropomyosin alpha-1 chain isoform X1 [K10373]
* ACTC1 (117070916): actin, alpha cardiac muscle 1 [K12314]
* 117070928: cytochrome c oxidase subunit 7c [K02272]
* 117071500: cytochrome c oxidase subunit 8 [K02273]
* 117071608: cytochrome c oxidase subunit 7c [K02272]
* 117072476: cytochrome c oxidase subunit 7c [K02272]
* CACNA2D1 (117072561): voltage-dependent calcium channel subunit alpha-2/delta-1 isoform X1 [K04858]
* 117073003: cytochrome c oxidase subunit 4 [K02263]
* ATP1A4 (117074222): LOW QUALITY PROTEIN: sodium/potassium-transporting ATPase subunit alpha-4 [K01539; EC 7.2.2.13]
* ATP1A2 (117074224): sodium/potassium-transporting ATPase subunit alpha-2 [K01539; EC 7.2.2.13]
* TPM4 (117074867): tropomyosin alpha-4 chain isoform X1 [K10375]
* 117075323: ubiquinol-cytochrome c reductase subunit 10 [K00420]
* ATP1A3 (117075599): sodium/potassium-transporting ATPase subunit alpha-3 isoform X1 [K01539; EC 7.2.2.13]
* ATP1A1 (117075655): sodium/potassium-transporting ATPase subunit alpha-1 isoform X1 [K01539; EC 7.2.2.13]
* ATP1B1 (117076014): sodium/potassium-transporting ATPase subunit beta-1 [K01540]
* RYR2 (117076540): ryanodine receptor 2 isoform X1 [K04962]
* 117076746: cytochrome c oxidase subunit 7b [K02271]
* TNNT2 (117076822): troponin T, cardiac muscle isoform X1 [K12045]
* CACNA1S (117076828): voltage-dependent L-type calcium channel subunit alpha-1S isoform X1 [K04857]
* CASQ2 (117076833): calsequestrin-2 [K23445]
* 117077366: cytochrome c oxidase subunit 7c [K02272]
* SLC9A6 (117077383): sodium/hydrogen exchanger 6 isoform X1 [K12041]
* CACNA1F (117077518): LOW QUALITY PROTEIN: voltage-dependent L-type calcium channel subunit alpha-1F [K04853]
* 117077892: cytochrome c oxidase subunit 7c [K02272]
* 117077947: cytochrome c oxidase subunit 7c [K02272]
* 117078078: cytochrome c oxidase subunit 7a [K02270]
* ATP1B4 (117078104): LOW QUALITY PROTEIN: protein ATP1B4 [K01540]
* 117078522: cytochrome c oxidase subunit 7b [K02271]
* 117078869: cytochrome c oxidase subunit 6c [K02268]
* 117079304: ubiquinol-cytochrome c reductase cytochrome c1 subunit [K00413]
* 117079397: ubiquinol-cytochrome c reductase subunit 7 [K00417]
* ASPH (117079497): aspartyl/asparaginyl beta-hydroxylase isoform X1 [K00476; EC 1.14.11.16]
* 117079776: sodium/potassium-transporting ATPase subunit gamma isoform X1 [K01538]
* MYL3 (117080296): myosin light chain 3 [K12749]
* 117080679: cytochrome c oxidase subunit 7c [K02272]
* 117080933: ubiquinol-cytochrome c reductase core subunit 1 [K00414]
* 117081060: cytochrome c oxidase subunit 8 [K02273]
* 117081344: cytochrome c oxidase subunit 6a [K02266]
* SLC9A7 (117081482): LOW QUALITY PROTEIN: sodium/hydrogen exchanger 7 [K12041]
* 117081585: cytochrome c oxidase subunit 8 [K02273]
* CACNA2D2 (117082068): voltage-dependent calcium channel subunit alpha-2/delta-2 isoform X1 [K04859]
* CACNB2 (117082612): voltage-dependent L-type calcium channel subunit beta-2 isoform X1 [K04863]
* TNNC1 (117082828): troponin C, slow skeletal and cardiac muscles isoform X1 [K05865]
* CACNA1D (117083004): voltage-dependent L-type calcium channel subunit alpha-1D isoform X1 [K04851]
* CACNA2D3 (117083013): voltage-dependent calcium channel subunit alpha-2/delta-3 isoform X1 [K04860]
* ATP1B3 (117084094): sodium/potassium-transporting ATPase subunit beta-3 isoform X1 [K01540]
* 117084864: cytochrome c oxidase subunit 7c [K02272]
* 117085400: cytochrome c oxidase subunit 5b [K02265]
* 117085655: cytochrome c oxidase subunit 7b [K02271]
* 117087463: cytochrome c oxidase subunit 7a [K02270]
* CACNG3 (117087484): voltage-dependent calcium channel gamma-3 subunit [K04868]
* 117087515: ubiquinol-cytochrome c reductase core subunit 2 [K00415]
* ATP2A1 (117087574): sarcoplasmic/endoplasmic reticulum calcium ATPase 1 isoform X1 [K05853; EC 7.2.2.10]
* 117087707: cytochrome c oxidase subunit 6a [K02266]
* 117088155: cytochrome c oxidase subunit 4 [K02263]
* 117088659: cytochrome c oxidase subunit 7c [K02272]
* 117089300: cytochrome c oxidase subunit 6a [K02266]
* ATP2A2 (117089420): sarcoplasmic/endoplasmic reticulum calcium ATPase 2 isoform X1 [K05853; EC 7.2.2.10]
* 117089706: tropomyosin 3 [K09290]
* CACNB3 (117090194): voltage-dependent L-type calcium channel subunit beta-3 isoform X1 [K04864]
* 117090245: tropomyosin 3 [K09290]
* 117090701: voltage-dependent calcium channel L type alpha-1C [K04850]
* CACNA2D4 (117090711): voltage-dependent calcium channel subunit alpha-2/delta-4 [K04861]
* CACNG8 (117091353): LOW QUALITY PROTEIN: voltage-dependent calcium channel gamma-8 subunit [K04873]
* SLC8A2 (117091475): sodium/calcium exchanger 2 isoform X1 [K05849]
* HRC (117091554): sarcoplasmic reticulum histidine-rich calcium-binding protein isoform X1 [K23450]
* CACNG7 (117091712): voltage-dependent calcium channel gamma-7 subunit isoform X1 [K04872]
* CACNG6 (117091714): voltage-dependent calcium channel gamma-6 subunit isoform X1 [K04871]
* TNNI3 (117091726): troponin I, cardiac muscle [K12044]
* 117091738: cytochrome c oxidase subunit 6b [K02267]
* 117092025: cytochrome b-c1 complex subunit Rieske, mitochondrial-like [K00411; EC 7.1.1.8]
* 117092255: cytochrome b-c1 complex subunit Rieske, mitochondrial [K00411; EC 7.1.1.8]
* 117092366: cytochrome c oxidase subunit 6b [K02267]
* 117092657: ubiquinol-cytochrome c reductase subunit 6 [K00416]
* SLC9A1 (117093042): sodium/hydrogen exchanger 1 isoform X1 [K05742]
* 117093179: cytochrome c oxidase subunit 7c [K02272]
* 117093642: tropomyosin 3 [K09290]
* 117093839: cytochrome c oxidase subunit 7c [K02272]
* CACNB4 (117095001): voltage-dependent L-type calcium channel subunit beta-4 isoform X1 [K04865]
* 117095431: cytochrome c oxidase subunit 7c [K02272]
* 117095688: ubiquinol-cytochrome c reductase subunit 7 [K00417]
* 117095749: cytochrome c oxidase subunit 7a [K02270]
* CACNG2 (117095965): voltage-dependent calcium channel gamma-2 subunit [K04867]
* 117096163: ubiquinol-cytochrome c reductase subunit 9 [K00419]
* 117096477: cytochrome c oxidase subunit 5b [K02265]
* TRDN (117097014): triadin isoform X1 [K23449]
* TPM2 (117099008): LOW QUALITY PROTEIN: tropomyosin beta chain [K10374]
* 117099609: cytochrome c oxidase subunit 5b [K02265]
* COX1 (18985074): cytochrome c oxidase subunit I [K02256; EC 7.1.1.9]
* COX2 (18985075): cytochrome c oxidase subunit II [K02261]
* COX3 (18985078): cytochrome c oxidase subunit III [K02262]
* CYTB (18985084): cytochrome b [K00412]

## Compounds on the reference map, across all species
Calcium cation; H+; Potassium cation; Sodium cation

This pathway is Cardiac muscle contraction - Trachypithecus francoisi (Francois's langur).
KEGG pathway tfn04260
Class: Organismal Systems > Circulatory system

Contraction of the heart is a complex process initiated by the electrical excitation of cardiac myocytes (excitation-contraction coupling, ECC). In cardiac myocytes, Ca2+ influx induced by activation of voltage-dependent L-type Ca channels (DHP receptors) upon membrane depolarization triggers the release of Ca2+ via Ca2+ release channels (ryanodine receptors) of sarcoplasmic reticulum (SR) through a Ca2+ -induced Ca release (CICR) mechanism. Ca2+ ions released via the CICR mechanism diffuse through the cytosolic space to contractile proteins to bind to troponinC resulting in the release of inhibition induced by troponinI. The Ca2+ binding to troponinC thereby triggers the sliding of thin and thick filaments, that is, the activation of a crossbridge and subsequent cardiac force development and/or cell shortening. Recovery occurs as Ca2+ is pumped out of the cell by the Na+/Ca2+ exchanger (NCX) or is returned to the sarcoplasmic reticulum (SR) by sarco(endo)plasmic Ca2+ -ATPase (SERCA) pumps on the non-junctional region of the SR.

## Related pathways
* Calcium signaling pathway
